Biosynthesis of various antibiotics - Streptomyces cinereoruber
KEGG pathway scin00998
Organism: Streptomyces cinereoruber (Prokaryotes > Bacteria > Actinomycetota > Streptomyces)
Derived from the reference map by orthology, which does not show that the pathway is active here.
Class: Metabolism > Biosynthesis of other secondary metabolites

## Reactions
- trans,trans-Farnesyl diphosphate => Pentalenene. trans,trans-Farnesyl diphosphate <=> Pentalenene + Diphosphate (R02305, EC 4.2.3.7). Catalysed by pentalenene synthase: CP977_32300.
- Anthraniloyl-CoA => 2-Methylquinolin-4-ol. Anthraniloyl-CoA + 2 Malonyl-CoA <=> 2-Methylquinolin-4-ol + 3 CO2 + 3 CoA (R12049, EC 2.3.1.-). Catalysed by acyl carrier protein: CP977_00245, CP977_10850, CP977_15975.
- 1-Deoxypentalenate => Pentalenate. 1-Deoxypentalenate + Reduced ferredoxin + Oxygen <=> Pentalenate + Oxidized ferredoxin + H2O (R10158, EC 1.14.15.11). Catalysed by pentalenic acid synthase: CP977_05600.
- O-Phospho-L-serine => N-[(2S)-2-Amino-2-carboxyethyl]-L-glutamate. O-Phospho-L-serine + L-Glutamate <=> N-[(2S)-2-Amino-2-carboxyethyl]-L-glutamate + Orthophosphate (R11705, EC 2.5.1.140). Catalysed by N-(2-amino-2-carboxyethyl)-L-glutamate synthase: sbnA (CP977_16000).
